# Coenzyme metabolism > FMN/FAD biosynthesis > riboflavin synthase (RibC)

Organism: Erigeron canadensis
Source: MapMan bin assignment (PLAZA 5.0)

Genes assigned to this bin (1):
- ECA246G0340

Identifier: 7.10.8
Parent bin: Coenzyme metabolism > FMN/FAD biosynthesis
